Fatty acid degradation in Psychrobacter sp. (strain PRwf-1)
Subsystem of Path2Models BMID000000141787, a genome-scale metabolic model of Psychrobacter sp. (strain PRwf-1). It holds 38 reactions and 34 genes.
The model assigns no subsystems; reactions are grouped by the KEGG pathway of their KEGG reaction, so a group may be only a fragment of its pathway. Arrows are two-way because the pipeline did not curate directions.

1. Palmitoyl-CoA:oxygen 2-oxidoreductase, EC 1.3.3.6, 1.3.8.7, 1.3.8.8, 1.3.8.9, 1.3.99.-, 1.3.99.13, 1.3.99.3
   H(+) + palmitoyl-CoA + FAD <-> H(+) + FADH2 + (E)-hexadec-2-enoyl-CoA  (intracellular)
   Genes: PsycPRwf_0490
   KEGG R01279

2. (S)-3-Hydroxyhexadecanoyl-CoA hydro-lyase, EC 4.2.1.17, 4.2.1.74
   H2O + (E)-hexadec-2-enoyl-CoA <-> (S)-3-hydroxypalmitoyl-CoA  (intracellular)
   Genes: PsycPRwf_1185 or PsycPRwf_2100
   KEGG R04738

3. (S)-3-Hydroxyhexadecanoyl-CoA:NAD+ oxidoreductase, EC 1.1.1.211, 1.1.1.35
   H(+) + NADH(2-) + 3-oxopalmitoyl-CoA(4-) <-> NAD(+) + (S)-3-hydroxypalmitoyl-CoA  (intracellular)
   Genes: PsycPRwf_1185 or PsycPRwf_2100
   KEGG R04737

4. (S)-3-Hydroxybutanoyl-CoA:NAD+ oxidoreductase, EC 1.1.1.157, 1.1.1.211, 1.1.1.35
   H(+) + NADH(2-) + acetoacetyl-CoA(4-) <-> (S)-3-hydroxybutanoyl-CoA(4-) + NAD(+)  (intracellular)
   Genes: PsycPRwf_1185 or PsycPRwf_2100
   KEGG R01975

5. (S)-3-Hydroxybutanoyl-CoA hydro-lyase, EC 4.2.1.-, 4.2.1.116, 4.2.1.17, 4.2.1.55
   H2O + crotonoyl-CoA(4-) <-> (S)-3-hydroxybutanoyl-CoA(4-)  (intracellular)
   Genes: PsycPRwf_1185 or PsycPRwf_2100 or MetaCyc_GHZF_303_MONOMER or MetaCyc_GHZF_921_MONOMER or MetaCyc_GHZF_1102_MONOMER or MetaCyc_GHZF_2114_MONOMER
   KEGG R03026

6. (S)-3-Hydroxybutanoyl-CoA 3-epimerase, EC 5.1.2.3
   (R)-3-hydroxybutanoyl-CoA(4-) <-> (S)-3-hydroxybutanoyl-CoA(4-)  (intracellular)
   Genes: PsycPRwf_1185 or PsycPRwf_2100
   KEGG R03276

7. (S)-hydroxyhexanoyl-CoA:NAD+ oxidoreductase, EC 1.1.1.211, 1.1.1.35
   H(+) + NADH(2-) + 3-oxohexanoyl-CoA <-> (S)-3-hydroxyhexanoyl-CoA + NAD(+)  (intracellular)
   Genes: PsycPRwf_1185 or PsycPRwf_2100
   KEGG R04748

8. (S)-Hydroxyhexanoyl-CoA hydro-lyase, EC 4.2.1.-, 4.2.1.17, 4.2.1.74
   H2O + trans-hex-2-enoyl-CoA <-> (S)-3-hydroxyhexanoyl-CoA  (intracellular)
   Genes: PsycPRwf_1185 or PsycPRwf_2100
   KEGG R04749

9. (S)-hydroxyoctanoyl-CoA:NAD+ oxidoreductase, EC 1.1.1.211, 1.1.1.35
   H(+) + NADH(2-) + 3-oxooctanoyl-CoA <-> (S)-3-hydroxyoctanoyl-CoA + NAD(+)  (intracellular)
   Genes: PsycPRwf_1185 or PsycPRwf_2100
   KEGG R04745

10. (S)-Hydroxyoctanoyl-CoA hydro-lyase, EC 4.2.1.17, 4.2.1.74
   H2O + trans-oct-2-enoyl-CoA <-> (S)-3-hydroxyoctanoyl-CoA  (intracellular)
   Genes: PsycPRwf_1185 or PsycPRwf_2100
   KEGG R04746

11. (S)-hydroxydecanoyl-CoA:NAD+ oxidoreductase, EC 1.1.1.211, 1.1.1.35
   H(+) + NADH(2-) + 3-oxodecanoyl-CoA <-> (S)-3-hydroxydecanoyl-CoA + NAD(+)  (intracellular)
   Genes: PsycPRwf_1185 or PsycPRwf_2100
   KEGG R04743

12. (S)-Hydroxydecanoyl-CoA hydro-lyase, EC 4.2.1.17, 4.2.1.74
   H2O + trans-dec-2-enoyl-CoA <-> (S)-3-hydroxydecanoyl-CoA  (intracellular)
   Genes: PsycPRwf_1185 or PsycPRwf_2100 or MetaCyc_GHZF_303_MONOMER or MetaCyc_GHZF_921_MONOMER or MetaCyc_GHZF_1102_MONOMER or MetaCyc_GHZF_2114_MONOMER or MetaCyc_GHZF_8_MONOMER or MetaCyc_GHZF_304_MONOMER or MetaCyc_GHZF_397_MONOMER
   KEGG R04744

13. (S)-3-hydroxydodecanoyl-CoA:NAD+ oxidoreductase, EC 1.1.1.211, 1.1.1.35
   H(+) + NADH(2-) + 3-oxolauroyl-CoA <-> (S)-3-hydroxylauroyl-CoA + NAD(+)  (intracellular)
   Genes: PsycPRwf_1185 or PsycPRwf_2100
   KEGG R04741

14. (S)-3-Hydroxydodecanoyl-CoA hydro-lyase, EC 4.2.1.17, 4.2.1.74
   H2O + trans-dodec-2-enoyl-CoA(4-) <-> (S)-3-hydroxylauroyl-CoA  (intracellular)
   Genes: PsycPRwf_1185 or PsycPRwf_2100
   KEGG R04170

15. primary_alcohol:NAD+ oxidoreductase, EC 1.1.1.1, 1.1.1.71
   H(+) + NADH(2-) + aldehyde <-> NAD(+) + a primary alcohol  (intracellular)
   Genes: PsycPRwf_1032 or PsycPRwf_1071 or MetaCyc_GHZF_17_MONOMER or MetaCyc_GHZF_106_MONOMER or MetaCyc_GHZF_1017_MONOMER or MetaCyc_GHZF_1115_MONOMER or MetaCyc_GHZF_2451_MONOMER
   KEGG R00623, R07326

16. Alkane,reduced-rubredoxin:oxygen 1-oxidoreductase, EC 1.14.15.3
   A + dioxygen + a reduced rubredoxin <-> H2O + an oxidized rubredoxin + a primary alcohol  (intracellular)
   Genes: PsycPRwf_2053
   KEGG R02281

17. Fatty acid,reduced rubredoxin:oxygen oxidoreductase (omega-hydroxylating), EC 1.14.15.3
   H2O + an oxidized rubredoxin + omega-hydroxy fatty acid <-> dioxygen + a reduced rubredoxin + fatty acid anion  (intracellular)
   Genes: PsycPRwf_2053
   KEGG R01347

18. rubredoxin:NAD+ oxidoreductase, EC 1.18.1.1, 1.18.1.3, 1.18.1.4
   H(+) + 2 a reduced rubredoxin + NAD(+) <-> NADH(2-) + 2 an oxidized rubredoxin  (intracellular)
   KEGG R02000

19. (S)-3-Hydroxytetradecanoyl-CoA:NAD+ oxidoreductase, EC 1.1.1.211, 1.1.1.35
   H(+) + NADH(2-) + 3-oxotetradecanoyl-CoA <-> (S)-3-hydroxytetradecanoyl-CoA + NAD(+)  (intracellular)
   Genes: PsycPRwf_1185 or PsycPRwf_2100
   KEGG R04739

20. (S)-3-Hydroxytetradecanoyl-CoA hydro-lyase, EC 4.2.1.17, 4.2.1.74
   H2O + trans-tetradec-2-enoyl-CoA <-> (S)-3-hydroxytetradecanoyl-CoA  (intracellular)
   Genes: PsycPRwf_1185 or PsycPRwf_2100
   KEGG R04740

21. Aldehyde:NAD+ oxidoreductase, EC 1.2.1.3, 1.2.1.5
   H2O + aldehyde + NAD(+) <-> 2 H(+) + NADH(2-) + fatty acid anion  (intracellular)
   Genes: PsycPRwf_1192 or PsycPRwf_1240 or MetaCyc_GHZF_759_MONOMER or MetaCyc_GHZF_781_MONOMER or MetaCyc_GHZF_1212_MONOMER or MetaCyc_GHZF_1261_MONOMER or MetaCyc_GHZF_1400_MONOMER or MetaCyc_GHZF_1468_MONOMER
   KEGG R00538, R00631

22. Fatty acid,reduced-flavoprotein:oxygen oxidoreductase (omega-hydroxylating), EC 1.14.15.3
   H2O + an oxidized flavoprotein + omega-hydroxy fatty acid <-> a reduced flavoprotein + dioxygen + fatty acid anion  (intracellular)
   Genes: PsycPRwf_2053
   KEGG R01348

23. Decanoyl-CoA:(acceptor) 2,3-oxidoreductase, EC 1.3.3.6, 1.3.8.7, 1.3.8.8, 1.3.99.-, 1.3.99.13, 1.3.99.3
   H(+) + FADH2 + trans-dec-2-enoyl-CoA <-> H(+) + decanoyl-CoA + FAD  (intracellular)
   Genes: PsycPRwf_0490
   KEGG R04754

24. Decanoyl-CoA:acetyl-CoA C-acyltransferase, EC 2.3.1.155, 2.3.1.16, 2.3.1.9
   CoA + 3-oxolauroyl-CoA <-> acetyl-CoA(4-) + decanoyl-CoA  (intracellular)
   Genes: PsycPRwf_2099
   KEGG R04742

25. butanoyl-CoA:acetyl-CoA C-butanoyltransferase, EC 2.3.1.155, 2.3.1.16, 2.3.1.9
   CoA + 3-oxohexanoyl-CoA <-> acetyl-CoA(4-) + butanoyl-CoA  (intracellular)
   Genes: PsycPRwf_1186 or PsycPRwf_1390 or PsycPRwf_2011 or PsycPRwf_2099
   KEGG R01177

26. Hexanoyl-CoA:acetyl-CoA C-acyltransferase, EC 2.3.1.155, 2.3.1.16, 2.3.1.9
   CoA + 3-oxooctanoyl-CoA <-> acetyl-CoA(4-) + hexanoyl-CoA  (intracellular)
   Genes: PsycPRwf_2099
   KEGG R04747

27. Octanoyl-CoA:acetyl-CoA C-acyltransferase, EC 2.3.1.155, 2.3.1.16, 2.3.1.9
   CoA + 3-oxodecanoyl-CoA <-> acetyl-CoA(4-) + octanoyl-CoA(4-)  (intracellular)
   Genes: PsycPRwf_2099
   KEGG R03778

28. Lauroyl-CoA:acetyl-CoA C-acyltransferase, EC 2.3.1.155, 2.3.1.16, 2.3.1.9
   CoA + 3-oxotetradecanoyl-CoA <-> acetyl-CoA(4-) + lauroyl-CoA(4-)  (intracellular)
   Genes: PsycPRwf_2099
   KEGG R03858

29. myristoyl-CoA:acetylCoA C-myristoyltransferase, EC 2.3.1.155, 2.3.1.16, 2.3.1.9
   CoA + 3-oxopalmitoyl-CoA(4-) <-> acetyl-CoA(4-) + myristoyl-CoA(4-)  (intracellular)
   Genes: PsycPRwf_2099
   KEGG R03991

30. Acetyl-CoA:acetyl-CoA C-acetyltransferase, EC 2.3.1.16, 2.3.1.9
   CoA + acetoacetyl-CoA(4-) <-> 2 acetyl-CoA(4-)  (intracellular)
   Genes: PsycPRwf_1186 or PsycPRwf_1390 or PsycPRwf_2011
   KEGG R00238

31. Tetradecanoyl-CoA:(acceptor) 2,3-oxidoreductase, EC 1.3.3.6, 1.3.8.7, 1.3.8.8, 1.3.8.9, 1.3.99.-, 1.3.99.13, 1.3.99.3
   H(+) + myristoyl-CoA(4-) + FAD <-> H(+) + FADH2 + trans-tetradec-2-enoyl-CoA  (intracellular)
   Genes: PsycPRwf_0490
   KEGG R03990

32. Lauroyl-CoA:(acceptor) 2,3-oxidoreductase, EC 1.3.3.6, 1.3.8.7, 1.3.8.8, 1.3.99.-, 1.3.99.13, 1.3.99.3
   H(+) + lauroyl-CoA(4-) + FAD <-> H(+) + FADH2 + trans-dodec-2-enoyl-CoA(4-)  (intracellular)
   Genes: PsycPRwf_0490
   KEGG R03857

33. Octanoyl-CoA:oxygen 2-oxidoreductase, EC 1.3.3.6, 1.3.8.7, 1.3.8.8, 1.3.99.-, 1.3.99.13, 1.3.99.3
   H(+) + octanoyl-CoA(4-) + FAD <-> H(+) + FADH2 + trans-oct-2-enoyl-CoA  (intracellular)
   Genes: PsycPRwf_0490
   KEGG R03777

34. Hexanoyl-CoA:(acceptor) 2,3-oxidoreductase, EC 1.3.3.6, 1.3.8.1, 1.3.8.7, 1.3.8.8, 1.3.99.-, 1.3.99.13, 1.3.99.2, 1.3.99.3
   H(+) + FADH2 + trans-hex-2-enoyl-CoA <-> H(+) + hexanoyl-CoA + FAD  (intracellular)
   Genes: PsycPRwf_0490 or PsycPRwf_1004
   KEGG R04751

35. Butanoyl-CoA:oxygen 2-oxidoreductase, EC 1.3.3.6, 1.3.8.1, 1.3.8.7, 1.3.99.-, 1.3.99.2, 1.3.99.3
   H(+) + crotonoyl-CoA(4-) + FADH2 <-> H(+) + butanoyl-CoA + FAD  (intracellular)
   Genes: PsycPRwf_0490 or PsycPRwf_1004
   KEGG R01175

36. cis,cis-3,6-Dodecadienoyl-CoA delta3-cis-delta2-trans-isomerase, EC 5.3.3.8
   trans,cis-Lauro-2,6-dienoyl-CoA <-> cis,cis-3,6-Dodecadienoyl-CoA  (intracellular)
   Genes: PsycPRwf_1185 or PsycPRwf_2100
   KEGG R04756

37. Glutaryl-CoA:(acceptor) 2,3-oxidoreductase (decarboxylating), EC 1.3.8.6, 1.3.99.7
   H(+) + CO(2) + crotonoyl-CoA(4-) + FADH2 <-> 2 H(+) + glutaryl-CoA(5-) + FAD  (intracellular)
   Genes: PsycPRwf_1536
   KEGG R02487

38. Palmitate:CoA ligase (AMP-forming), EC 6.2.1.12, 6.2.1.3
   diphosphate(3-) + AMP + palmitoyl-CoA <-> palmitate + CoA + ATP  (intracellular)
   Genes: PsycPRwf_2192 or PsycPRwf_2193
   KEGG R01280